Histidine metabolism in Bacteroides stercoris ERR2230162
Subsystem of AGORA2 Bacteroides stercoris ERR2230162, a genome-scale metabolic model of Bacteroides stercoris ERR2230162, version 2.01. It holds 13 reactions and 11 genes.

reaction | equation | compartment | EC | gene rule | PMID
ATP phosphoribosyltransferase | ATP + 5-Phospho-alpha-D-ribose 1-diphosphate => Diphosphate + 1-(5-Phosphoribosyl)-ATP | cytosol | 2.4.2.17 | ERR2230162.contigs.RAST.CDS.1858 | -
phosphoribosyl-ATP pyrophosphatase | H2O + 1-(5-Phosphoribosyl)-ATP => H+ + Diphosphate + 1-(5-Phosphoribosyl)-AMP | cytosol | 3.6.1.31 | ERR2230162.contigs.RAST.CDS.1408 and ERR2230162.contigs.RAST.CDS.1408 | -
phosphoribosyl-AMP cyclohydrolase | H2O + 1-(5-Phosphoribosyl)-AMP => 1-(5-Phosphoribosyl)-5-[(5-phosphoribosylamino)methylideneamino]imidazole-4-carboxamide | cytosol | 3.5.4.19 | ERR2230162.contigs.RAST.CDS.1408 and ERR2230162.contigs.RAST.CDS.1408 | -
1-(5-phosphoribosyl)-5-[(5-phosphoribosylamino)methylideneamino)imidazole-4-carboxamide isomerase | 1-(5-Phosphoribosyl)-5-[(5-phosphoribosylamino)methylideneamino]imidazole-4-carboxamide <=> 5-[(5-phospho-1-deoxyribulos-1-ylamino)methylideneamino]-1-(5-phosphoribosyl)imidazole-4-carboxamide | cytosol | 5.3.1.16 | ERR2230162.contigs.RAST.CDS.1406 | -
Imidazole-glycerol-3-phosphate synthase | L-glutamine + 5-[(5-phospho-1-deoxyribulos-1-ylamino)methylideneamino]-1-(5-phosphoribosyl)imidazole-4-carboxamide => 5-Amino-1-(5-Phospho-D-ribosyl)imidazole-4-carboxamide + D-erythro-1-(Imidazol-4-yl)glycerol 3-phosphate + L-glutamate + H+ | cytosol | 2.4.2.- | ERR2230162.contigs.RAST.CDS.1405 and ERR2230162.contigs.RAST.CDS.1407 | -
imidazoleglycerol-phosphate dehydratase | D-erythro-1-(Imidazol-4-yl)glycerol 3-phosphate => H2O + 3-(Imidazol-4-yl)-2-oxopropyl phosphate | cytosol | 4.2.1.19 | ERR2230162.contigs.RAST.CDS.1861 | -
Histidinol-phosphate aminotransferase (EC 2.6.1.9) | 2-Oxoglutarate + L-Histidinol phosphate <=> L-glutamate + 3-(Imidazol-4-yl)-2-oxopropyl phosphate | cytosol | 2.6.1.9 | unknown gene and ERR2230162.contigs.RAST.CDS.1860 | -
histidinol-phosphatase | H2O + L-Histidinol phosphate => L-Histidinol + phosphate | cytosol | 3.1.3.15 | ERR2230162.contigs.RAST.CDS.1861 | -
L-histidinol:NAD+ oxidoreductase | L-Histidinol + NAD+ <=> H+ + L-Histidinal + NADH | cytosol | - | ERR2230162.contigs.RAST.CDS.1859 | -
L-histidinal:NAD+ oxidoreductase | H2O + L-Histidinal + NAD+ => 2 H+ + L-histidine + NADH | cytosol | - | ERR2230162.contigs.RAST.CDS.1859 | -
Histidase | L-histidine => Ammonium + Urocanate | cytosol | 4.3.1.3 | ERR2230162.contigs.RAST.CDS.2031 | -
Urocanase | H2O + Urocanate => 4-Imidazolone-5-propanoate | cytosol | 4.2.1.49 | ERR2230162.contigs.RAST.CDS.2027 | -
Imidazolonepropionase | 4-Imidazolone-5-propanoate + H2O => N-Formimidoyl-L-glutamate + H+ | cytosol | 3.5.2.7 | ERR2230162.contigs.RAST.CDS.2029 | -